Base excision repair - Erwinia sorbitola
KEGG pathway erwi03410
Organism: Erwinia sorbitola (Prokaryotes > Bacteria > Enterobacteria > Erwinia)
Projected from a reference pathway through KEGG orthologs, so not all of it need apply to this organism.
Class: Genetic Information Processing > Replication and repair

Genes
* nth (GN242_09370): endonuclease III [K10773; EC 3.2.2.-, 4.2.99.18]
* GN242_04935: uracil-DNA glycosylase [K03648; EC 3.2.2.27]
* mutY (GN242_03605): A/G-specific adenine glycosylase [K03575; EC 3.2.2.31]
* mutM (GN242_20725): bifunctional DNA-formamidopyrimidine glycosylase/DNA-(apurinic or apyrimidinic site) lyase [K10563; EC 3.2.2.23, 4.2.99.18]
* GN242_14650: endonuclease VIII [K05522; EC 3.2.2.-, 4.2.99.18]
* GN242_14495: helix-turn-helix domain-containing protein [K13529; EC 3.2.2.21]
* tag (GN242_00120): DNA-3-methyladenine glycosylase I [K01246; EC 3.2.2.20]
* GN242_18100: DNA-3-methyladenine glycosylase I [K01246; EC 3.2.2.20]
* GN242_02830: G/U mismatch-specific DNA glycosylase [K03649; EC 3.2.2.28]
* xthA (GN242_11005): exodeoxyribonuclease III [K01142; EC 3.1.11.2]
* GN242_06820: deoxyribonuclease IV [K01151; EC 3.1.21.2]
* polA (GN242_21035): DNA polymerase I [K02335; EC 2.7.7.7]
* recJ (GN242_03865): single-stranded-DNA-specific exonuclease RecJ [K07462; EC 3.1.-.-]
* ligA (GN242_05730): NAD-dependent DNA ligase LigA [K01972; EC 6.5.1.2]
* ligB (GN242_20870): NAD-dependent DNA ligase LigB [K01972; EC 6.5.1.2]
